Organism: Brassica napus
Source: MapMan bin assignment (PLAZA 5.0)

Genes assigned to this bin (6):
C04p01740, A01p13030, A03p52880, A08p15430, C01p15700, C03p83690

MapMan bin: RNA biosynthesis > DNA-dependent RNA polymerase (Pol) complexes > Pol II catalytic components > subunit 2
Identifier: 15.1.2.2
Parent bin: RNA biosynthesis > DNA-dependent RNA polymerase (Pol) complexes > Pol II catalytic components
